Phosphotransferase system (PTS) - Granulicatella adiacens
KEGG pathway gad02060
Organism: Granulicatella adiacens (Prokaryotes > Bacteria > Bacilli > Granulicatella)
Projected from a reference pathway through KEGG orthologs, so not all of it need apply to this organism.
Only part of this genome's gene assignments is listed here.
Class: Environmental Information Processing > Membrane transport

Interactions and regulation (reference wiring, genes placed by orthology):
- Key: -> activation, -| inhibition, => induced expression, =| repressed expression, --- binding, -+- dissociation, ..> indirect effect, -/- lost interaction, ... state change.
- D-Glucose is linked to the complex of K8O88_01075 [crr] + K8O88_01085 [ptsG] (relation type not given)
- The complex of K8O88_01075 [crr] + K8O88_01085 [ptsG] is linked to D-Glucose 6-phosphate (relation type not given)
- D-Mannose is linked to the complex of K8O88_00345 [manZ] + K8O88_00350 [manY] + K8O88_00355 [manX] (relation type not given)
- The complex of K8O88_00345 [manZ] + K8O88_00350 [manY] + K8O88_00355 [manX] is linked to D-Mannose 6-phosphate (relation type not given)
- pfkB is linked to beta-D-Fructose 1,6-bisphosphate (relation type not given)
- Maltose/D-Glucose is linked to K8O88_01075 [crr] (relation type not given)
- K8O88_01075 [crr] is linked to Maltose 6'-phosphate/D-Glucose 6-phosphate (relation type not given)
- Sucrose is linked to K8O88_03925 [scrA]/K8O88_09555 [scrA] (relation type not given)
- K8O88_03925 [scrA]/K8O88_09555 [scrA] is linked to Sucrose 6-phosphate (relation type not given)
- Arbutin/Salicin/Cellobiose is linked to K8O88_01075 [crr] (relation type not given)
- K8O88_01075 [crr] is linked to Arbutin 6-phosphate/Salicin 6-phosphate/6-Phospho-beta-D-glucosyl-(1,4)-D-glucose (relation type not given)
- N-Acetyl-D-galactosamine is linked to the complex of K8O88_08785 [agaV] + K8O88_07175 [agaF] (relation type not given)
- The complex of K8O88_08785 [agaV] + K8O88_07175 [agaF] is linked to N-Acetyl-D-galactosamine 6-phosphate (relation type not given)
- D-Galactosamine is linked to K8O88_07175 [agaF] (relation type not given)
- K8O88_07175 [agaF] is linked to D-Galactosamine 6-phosphate (relation type not given)
- alpha,alpha-Trehalose is linked to K8O88_01075 [crr] (relation type not given)
- K8O88_01075 [crr] is linked to alpha,alpha'-Trehalose 6-phosphate (relation type not given)
- N-Acetylmuramate is linked to K8O88_01075 [crr] (relation type not given)
- K8O88_01075 [crr] is linked to N-Acetylmuramic acid 6-phosphate (relation type not given)
- Galactitol is linked to the complex of K8O88_08740 [gatB] + K8O88_08730 [gatA] (relation type not given)
- The complex of K8O88_08740 [gatB] + K8O88_08730 [gatA] is linked to Galactitol 1-phosphate (relation type not given)
- Ascorbate is linked to the complex of K8O88_03730 [ulaA]/K8O88_09660 [ulaA] + K8O88_09665 [ulaC] + K8O88_03735 [ulaB]/K8O88_09655 [ulaB] (relation type not given)
- The complex of K8O88_03730 [ulaA]/K8O88_09660 [ulaA] + K8O88_09665 [ulaC] + K8O88_03735 [ulaB]/K8O88_09655 [ulaB] is linked to L-Ascorbate 6-phosphate (relation type not given)
- Cellobiose/Chitobiose is linked to the complex of K8O88_01385 [celB]/K8O88_03965 [celB] + K8O88_01380 [celA] group (K8O88_01380 [celA], K8O88_03970 [celA], K8O88_05145 [celA], K8O88_07135 [celA]) + K8O88_01375 [celC] group (K8O88_01375 [celC], K8O88_03980 [celC], K8O88_05140 [celC], K8O88_07140 [celC]) (relation type not given)
- The complex of K8O88_01385 [celB]/K8O88_03965 [celB] + K8O88_01380 [celA] group + K8O88_01375 [celC] group is linked to N,N'-Diacetylchitobiose 6'-phosphate/6-Phospho-beta-D-glucosyl-(1,4)-D-glucose (relation type not given)

Genes:
- pfkB (K8O88_06450): 1-phosphofructokinase [K00882; EC 2.7.1.56]
- K8O88_07175: PTS sugar transporter subunit IIA [K02744; EC 2.7.1.-]
- K8O88_08785: PTS sugar transporter subunit IIB [K02745; EC 2.7.1.-]
- K8O88_01375: PTS lactose/cellobiose transporter subunit IIA [K02759; EC 2.7.1.196, 2.7.1.205]
- K8O88_03980: PTS lactose/cellobiose transporter subunit IIA [K02759; EC 2.7.1.196, 2.7.1.205]
- K8O88_05140: PTS lactose/cellobiose transporter subunit IIA [K02759; EC 2.7.1.196, 2.7.1.205]
- K8O88_07140: PTS lactose/cellobiose transporter subunit IIA [K02759; EC 2.7.1.196, 2.7.1.205]
- K8O88_01380: PTS sugar transporter subunit IIB [K02760; EC 2.7.1.196, 2.7.1.205]
- K8O88_03970: PTS sugar transporter subunit IIB [K02760; EC 2.7.1.196, 2.7.1.205]
- K8O88_05145: PTS sugar transporter subunit IIB [K02760; EC 2.7.1.196, 2.7.1.205]
- K8O88_07135: PTS sugar transporter subunit IIB [K02760; EC 2.7.1.196, 2.7.1.205]
- K8O88_01385: PTS sugar transporter subunit IIC [K02761]
- K8O88_03965: PTS sugar transporter subunit IIC [K02761]
- K8O88_05450: fructose PTS transporter subunit IIA [K02768; EC 2.7.1.202]
- K8O88_08050: fructose PTS transporter subunit IIB [K02769; EC 2.7.1.202]
- K8O88_05455: PTS fructose transporter subunit IIBC [K02770; EC 2.7.1.202]
- K8O88_06455: fructose-specific PTS transporter subunit EIIC [K02770; EC 2.7.1.202]
- K8O88_08055: PTS fructose transporter subunit IIC [K02770; EC 2.7.1.202]
- K8O88_08730: PTS sugar transporter subunit IIA [K02773; EC 2.7.1.200]
- K8O88_08740: PTS sugar transporter subunit IIB [K02774; EC 2.7.1.200]
- K8O88_01075: PTS glucose transporter subunit IIA [K02777; EC 2.7.1.-]
- K8O88_01085: PTS transporter subunit EIIC [K02779; EC 2.7.1.199]
- K8O88_00355: mannose/fructose/sorbose PTS transporter subunit IIA [K02794; EC 2.7.1.191]
- K8O88_00350: PTS mannose/fructose/sorbose transporter subunit IIC [K02795]
- K8O88_00345: PTS system mannose/fructose/sorbose family transporter subunit IID [K02796]
- K8O88_03925: PTS transporter subunit EIIC [K02810; EC 2.7.1.211]
- K8O88_09555: glucose PTS transporter subunit IIA [K02810; EC 2.7.1.211]
- K8O88_09665: PTS sugar transporter subunit IIA [K02821; EC 2.7.1.194]
- K8O88_03735: PTS sugar transporter subunit IIB [K02822; EC 2.7.1.194]
- K8O88_09655: PTS sugar transporter subunit IIB [K02822; EC 2.7.1.194]
- K8O88_03730: PTS ascorbate transporter subunit IIC [K03475]
- K8O88_09660: PTS ascorbate transporter subunit IIC [K03475]
- ptsP (K8O88_07375): phosphoenolpyruvate--protein phosphotransferase [K08483; EC 2.7.3.9]
